# Aminobenzoate degradation - Helicobacter apodemus
KEGG pathway had00627
Organism: Helicobacter apodemus (Prokaryotes > Bacteria > Campylobacterota > Helicobacter)
Derived from the reference map by orthology, which does not show that the pathway is active here.
Only part of this genome's gene assignments is listed here.
Class: Metabolism > Xenobiotics biodegradation and metabolism

## Reactions
Benzonitrile => Benzoate. Benzonitrile + 2 H2O <=> Benzoate + Ammonia (R05591, EC 3.5.5.1). Catalysed by nitrilase: CDV25_01765.
3-Hydroxy-5-oxohexanoate => 3-Hydroxy-5-oxohexanoyl-CoA. 3-Hydroxy-5-oxohexanoate + Acetyl-CoA <=> 3-Hydroxy-5-oxohexanoyl-CoA + Acetate (R07832, EC 2.8.3.8). Catalysed by acetate CoA/acetoacetate CoA-transferase alpha subunit: CDV25_09470; acetate CoA/acetoacetate CoA-transferase beta subunit: CDV25_09465.
